A KEGG organism pathway
Organism: Tessaracoccus lapidicaptus (Prokaryotes > Bacteria > Actinomycetota > Tessaracoccus)
Derived from the reference map by orthology, which does not show that the pathway is active here.

[Reaction sequence 1]
1) Pyruvate + Thiamin diphosphate => 2-(alpha-Hydroxyethyl)thiamine diphosphate. Pyruvate + Thiamin diphosphate <=> 2-(alpha-Hydroxyethyl)thiamine diphosphate + CO2 (R00014, EC 1.2.4.1). Catalysed by pyruvate dehydrogenase E1 component: aceE_1 (TLA_TLA_01554), aceE_2 (TLA_TLA_02974).
2) 2-(alpha-Hydroxyethyl)thiamine diphosphate + Enzyme N6-(lipoyl)lysine <=> [Dihydrolipoyllysine-residue acetyltransferase] S-acetyldihydrolipoyllysine + Thiamin diphosphate (R03270, EC 1.2.4.1). Catalysed by pyruvate dehydrogenase E1 component: aceE_1, aceE_2.
3) [Dihydrolipoyllysine-residue acetyltransferase] S-acetyldihydrolipoyllysine <=> Acetyl-CoA + Enzyme N6-(dihydrolipoyl)lysine. Acetyl-CoA + Enzyme N6-(dihydrolipoyl)lysine <=> CoA + [Dihydrolipoyllysine-residue acetyltransferase] S-acetyldihydrolipoyllysine (R02569, EC 2.3.1.12). Catalysed by pyruvate dehydrogenase E2 component (dihydrolipoyllysine-residue acetyltransferase): pdhC_1 (TLA_TLA_01105), dlaT (TLA_TLA_02535).
  Alternative to steps 1-3: Pyruvate => Acetyl-CoA. Pyruvate + CoA + NAD+ <=> Acetyl-CoA + CO2 + NADH + H+ (R00209, EC 1.2.1.104). Catalysed by pyruvate dehydrogenase E1 component: aceE_1, aceE_2; dihydrolipoyl dehydrogenase: lpdC (TLA_TLA_00117), lpd (TLA_TLA_01104), pdhD (TLA_TLA_02536); pyruvate dehydrogenase E2 component (dihydrolipoyllysine-residue acetyltransferase): pdhC_1, dlaT. Alternatively: 2 Reduced ferredoxin + Acetyl-CoA + CO2 + 2 H+ <=> 2 Oxidized ferredoxin + Pyruvate + CoA (R01196, EC 1.2.7.1, 1.2.7.11). Catalysed by 2-oxoglutarate/2-oxoacid ferredoxin oxidoreductase subunit alpha: korA (TLA_TLA_02390); 2-oxoglutarate/2-oxoacid ferredoxin oxidoreductase subunit beta: korB (TLA_TLA_02389); pyruvate-ferredoxin/flavodoxin oxidoreductase: nifJ_1 (TLA_TLA_00573), nifJ_2 (TLA_TLA_00620), nifJ_3 (TLA_TLA_01038). Alternatively: Pyruvate + CoA + Oxidized flavodoxin <=> Acetyl-CoA + CO2 + Reduced flavodoxin (R10866, EC 1.2.8.1). Catalysed by pyruvate-ferredoxin/flavodoxin oxidoreductase: nifJ_1, nifJ_2, nifJ_3.
4) Enzyme N6-(dihydrolipoyl)lysine <=> Enzyme N6-(lipoyl)lysine. Enzyme N6-(dihydrolipoyl)lysine + NAD+ <=> Enzyme N6-(lipoyl)lysine + NADH + H+ (R07618, EC 1.8.1.4). Catalysed by dihydrolipoyl dehydrogenase: lpdC, lpd, pdhD.

[Reaction sequence 2]
1) Acetyl-CoA <=> Acetyl phosphate. Acetyl-CoA + Orthophosphate <=> CoA + Acetyl phosphate (R00230, EC 2.3.1.8). Catalysed by phosphate acetyltransferase: pta_1 (TLA_TLA_01439), pta_2 (TLA_TLA_02769).
2) Acetyl phosphate <=> Acetate. ATP + Acetate <=> ADP + Acetyl phosphate (R00315, EC 2.7.2.1). Catalysed by acetate kinase: ackA (TLA_TLA_01440).

[Reaction sequence 3]
1) Phosphoenolpyruvate + CO2 => Oxaloacetate. Orthophosphate + Oxaloacetate <=> H2O + Phosphoenolpyruvate + CO2 (R00345, EC 4.1.1.31). Catalysed by phosphoenolpyruvate carboxylase: ppc_1 (TLA_TLA_01821), ppc_2 (TLA_TLA_01957).
2) Oxaloacetate <=> (S)-Malate. (S)-Malate + NAD+ <=> Oxaloacetate + NADH + H+ (R00342, EC 1.1.1.37). Catalysed by malate dehydrogenase: mdh_1 (TLA_TLA_00825).

[Further reactions]
  Pyruvate <=> Phosphoenolpyruvate. ATP + Pyruvate + Orthophosphate <=> AMP + Phosphoenolpyruvate + Diphosphate (R00206, EC 2.7.9.1). Catalysed by pyruvate, orthophosphate dikinase: ppdK (TLA_TLA_01448).
  Phosphoenolpyruvate => Pyruvate. ATP + Pyruvate <=> ADP + Phosphoenolpyruvate (R00200, EC 2.7.1.40). Catalysed by pyruvate kinase: pyk (TLA_TLA_02618).
  Acetyl-CoA + Formate <=> Pyruvate. Acetyl-CoA + Formate <=> CoA + Pyruvate (R00212, EC 2.3.1.54). Catalysed by formate C-acetyltransferase: pflB (TLA_TLA_02439).
  Acetyl-CoA => Acetoacetyl-CoA. 2 Acetyl-CoA <=> CoA + Acetoacetyl-CoA (R00238, EC 2.3.1.9). Catalysed by acetyl-CoA C-acetyltransferase: fadI (TLA_TLA_02272).
  Acetyl-CoA => (S)-Malate. (S)-Malate + CoA <=> Acetyl-CoA + H2O + Glyoxylate (R00472, EC 2.3.3.9). Catalysed by malate synthase: glcB (TLA_TLA_01146).
  (S)-Malate <=> Pyruvate. (S)-Malate + NAD+ <=> Pyruvate + CO2 + NADH + H+ (R00214, EC 1.1.1.38). Catalysed by malate dehydrogenase (oxaloacetate-decarboxylating): maeA (TLA_TLA_02116).
  Pyruvate => Oxaloacetate. ATP + Pyruvate + HCO3- <=> ADP + Orthophosphate + Oxaloacetate (R00344, EC 6.4.1.1). Catalysed by pyruvate carboxylase: accA1_2 (TLA_TLA_01050).
  Acetate <=> Acetyl-CoA. Succinyl-CoA + Acetate <=> Acetyl-CoA + Succinate (R10343, EC 2.8.3.18). Catalysed by succinyl-CoA:acetate CoA-transferase: TLA_TLA_02089.
  Acetyl-CoA => Malonyl-CoA. ATP + Acetyl-CoA + HCO3- <=> ADP + Orthophosphate + Malonyl-CoA (R00742, EC 6.4.1.2). Catalysed by acetyl-CoA/propionyl-CoA/long-chain acyl-CoA carboxylase, biotin carboxylase, biotin carboxyl carrier protein: accA1_1 (TLA_TLA_00800).
  Acetyl-CoA => alpha-Isopropylmalate. alpha-Isopropylmalate + CoA <=> Acetyl-CoA + 3-Methyl-2-oxobutanoic acid + H2O (R01213, EC 2.3.3.13). Catalysed by 2-isopropylmalate synthase: cimA (TLA_TLA_00467), leuA (TLA_TLA_02839).
  (R)-Lactate => Pyruvate. (R)-Lactate + Acceptor <=> Pyruvate + Reduced acceptor (R00297, EC 1.1.99.6). Catalysed by D-lactate dehydrogenase: TLA_TLA_01367, TLA_TLA_02073.
  Phosphoenolpyruvate => Pyruvate. Nucleoside triphosphate + Pyruvate <=> NDP + Phosphoenolpyruvate (R02320, EC 2.7.1.40). Catalysed by pyruvate kinase: pyk.
  Oxaloacetate <=> Phosphoenolpyruvate. Diphosphate + Oxaloacetate <=> Orthophosphate + Phosphoenolpyruvate + CO2 (R00346, EC 4.1.1.38). Catalysed by phosphoenolpyruvate carboxykinase (diphosphate): TLA_TLA_00627.
  Oxaloacetate <=> Phosphoenolpyruvate. GTP + Oxaloacetate <=> GDP + Phosphoenolpyruvate + CO2 (R00431, EC 4.1.1.32). Catalysed by phosphoenolpyruvate carboxykinase (GTP): pckG_1 (TLA_TLA_02031), pckG_2 (TLA_TLA_02130).
  Oxaloacetate <=> Phosphoenolpyruvate. ITP + Oxaloacetate <=> IDP + Phosphoenolpyruvate + CO2 (R00726, EC 4.1.1.32). Catalysed by phosphoenolpyruvate carboxykinase (GTP): pckG_1, pckG_2.
  (S)-Malate <=> Fumarate. (S)-Malate <=> Fumarate + H2O (R01082, EC 4.2.1.2). Catalysed by fumarate hydratase, class I: fumA (TLA_TLA_01768); fumarate hydratase, class II: fumC (TLA_TLA_01827).
  (S)-Lactate <=> Pyruvate. (S)-Lactate + NAD+ <=> Pyruvate + NADH + H+ (R00703, EC 1.1.1.27). Catalysed by L-lactate dehydrogenase: ldh2 (TLA_TLA_01214).
  Ethanol <=> Acetaldehyde. Ethanol + NADP+ <=> Acetaldehyde + NADPH + H+ (R00746, EC 1.1.1.2). Catalysed by alcohol dehydrogenase (NADP+): adhC (TLA_TLA_01744).
  Acetaldehyde <=> Acetyl-CoA. Acetaldehyde + CoA + NAD+ <=> Acetyl-CoA + NADH + H+ (R00228, EC 1.2.1.10). Catalysed by acetaldehyde dehydrogenase (acetylating): adhE (TLA_TLA_02776).
  (R)-S-Lactoylglutathione => (R)-Lactate. (R)-S-Lactoylglutathione + H2O <=> Glutathione + (R)-Lactate (R01736, EC 3.1.2.6). Catalysed by hydroxyacylglutathione hydrolase: gloC_1 (TLA_TLA_00196).

This pathway is Pyruvate metabolism - Tessaracoccus lapidicaptus.
KEGG pathway tla00620
Class: Metabolism > Carbohydrate metabolism

[Modules complete in this genome]
  Phosphate acetyltransferase-acetate kinase pathway, acetyl-CoA => acetate (M00579)
  CAM (Crassulacean acid metabolism), dark (M00168)
  Pyruvate oxidation, pyruvate => acetyl-CoA (M00307)
